# Redox homeostasis > tocopherol biosynthesis > tyrosine aminotransferase

Organism: Arabidopsis thaliana
Source: MapMan bin assignment (MapMan store resource 532)

Genes assigned to this bin (1):
- TAT7 (Tyrosine transaminase family protein)

Identifier: 10.6.1
Parent bin: Redox homeostasis > tocopherol biosynthesis
